Organism: Sus scrofa

Inferred computationally, by protein orthology, from the curated human pathway; names of forms and residue numbers follow that pathway's proteins.

Steps, following the curated links (steps without a link are placed after those that make their inputs):

1. ALOX12:Fe2+ oxidises DHA to 14(S)-Hp-DHA
Equation: O2 + DHA => 14(S)-Hp-DHA
Compartment: cytosol
Enzyme or catalyst: ALOX12:Fe2+, oxidoreductase activity, acting on single donors with incorporation of molecular oxygen, incorporation of two atoms of oxygen (EC 1.13.11)
Where:
  DHA = (4Z,7Z,10Z,13Z,16Z,19Z)-docosahexaenoate
  14(S)-Hp-DHA = (4Z,8E,10Z,12E,14S,16Z,19Z)-14-hydroperoxydocosahexaenoate
  ALOX12:Fe2+ = complex of ALOX12, Fe2+
Evidence (PubMed): 27791009, 25036362, 19103881, 17476353
Next: step 2
Leads on, in another pathway, to: ALOX5 oxidises 14(S)-Hp-DHA to 7(S),14(S)-diHp-DHA

2. ALOX12:Fe2+ dehydrogenates 14(S)-Hp-DHA to 13(S),14(S)-epoxy-DHA
Equation: 14(S)-Hp-DHA + NADP+ => 13(S),14(S)-epoxy-DHA + NADPH
Compartment: cytosol
Enzyme or catalyst: ALOX12:Fe2+, arachidonate 12(S)-lipoxygenase activity (EC 1.13.11.31)
Where:
  13(S),14(S)-epoxy-DHA = (13S,14S)-epoxy-(4Z,7Z,9E,11E,16Z,19Z)-docosahexaenoate
Evidence (PubMed): 27791009, 23504711, 25036362, 19103881
Leads on, in another pathway, to: GSTM4 dimer transfers GSH to 13(S),14(S)-epoxy-DHA to form MCTR1

3. ALOX15 oxidises DHA to 17(S)-Hp-DHA
Equation: O2 + DHA => 17(S)-Hp-DHA
Compartment: cytosol
Enzyme or catalyst: ALOX15, arachidonate 15-lipoxygenase activity (EC 1.13.11.33)
Where:
  17(S)-Hp-DHA = (4Z,7Z,10Z,13Z,15E,17S,19Z)-17-hydroperoxydocosahexaenoate
Evidence (PubMed): 25713027, 12590139, 2147774
Next: step 4
Leads on, in another pathway, to: ALOX15 oxidises 17(S)-Hp-DHA to PDX; GPX4-2 reduces 17(S)-Hp-DHA to 17(S)-HDHA

4. ALOX15 dehydrogenates 17(S)-Hp-DHA to 16S,17S-epoxy-DHA
Equation: 17(S)-Hp-DHA + NADP+ => 16S,17S-epoxy-DHA + NADPH
Compartment: cytosol
Enzyme or catalyst: ALOX15, arachidonate 15-lipoxygenase activity (EC 1.13.11.33)
Where:
  16S,17S-epoxy-DHA = (16S,17S)-epoxy-(4Z,7Z,10Z,12E,14E,19Z)-docosahexaenoate
Evidence (PubMed): 17055291, 16424216, 25713027, 26878209, 12590139, 26580578
Leads on, in another pathway, to: LTA4H:Zn2+ hydrolyses 16S,17S-epoxy-DHA to (N)PD1

5. Ac-PTGS2 dimer oxidises DHA to 17(R)-Hp-DHA
Equation: O2 + DHA => 17(R)-Hp-DHA
Compartment: cytosol
Enzyme or catalyst: Ac-PTGS2 dimer [endoplasmic reticulum membrane], oxidoreductase activity, acting on single donors with incorporation of molecular oxygen (active unit: O-acetyl-L-serine-PTGS2) (EC 1.13)
Where:
  17(R)-Hp-DHA = (4Z,7Z,10Z,13Z,15E,17R,19Z)-17-hydroperoxydocosahexaenoic acid
  Ac-PTGS2 dimer = complex of O-acetyl-L-serine-PTGS2, PTGS2, heme b
  O-acetyl-L-serine-PTGS2: with O-acetyl-L-serine at 516
Evidence (PubMed): 25139562, 26859324, 12391014, 17244615, 23786234
Follows, from another pathway: ASA- acetylates PTGS2
Leads on, in another pathway, to: ALOX15 dehydrogenates 17(R)-Hp-DHA to 17R(16)-epoxy-DHA; GPX4-2 reduces 17(R)-Hp-DHA to 17(R)-HDHA

Participating genes (sub-pathways included) (17): ALOX12, ALOX15, ALOX5, CYP1A1, CYP1A2, CYP2D6, CYP2E1, CYP3A22, CYP3A227, CYP3A29, EPHX2, GPX4, HPGD, LOC106510200, LTA4H, LTC4S, PTGS2

Pathway: Biosynthesis of DHA-derived SPMs
Reactome R-SSC-9018677; GO: long-chain fatty acid biosynthetic process (GO:0042759)

Part of: Biosynthesis of specialized proresolving mediators (SPMs)
Contains the pathways:
- Biosynthesis of DHA-derived sulfido conjugates
- Biosynthesis of D-series resolvins
- Biosynthesis of aspirin-triggered D-series resolvins
- Biosynthesis of maresins
- Biosynthesis of protectins

Evidence (PubMed): 21766791, 28694914, 12391014, 25359497, 19050288